Malonyl-CoA biosynthesis in Inmirania thermothiophila

Class: Lipid metabolism. Proteins placed by automatic annotation (unreviewed entries).

Sub-pathway: malonyl-CoA from acetyl-CoA
Step 1 of 1: biotin carboxylase (EC 6.3.4.14). Genes: EDC57_2265 (A0A3N1XSH3), EDC57_1847 (A0A3N1Y285)
  N(6)-biotinyl-L-lysyl-[protein] + hydrogencarbonate + ATP = N(6)-carboxybiotinyl-L-lysyl-[protein] + ADP + phosphate + H(+) [RHEA:13501]
Step 1 of 1: acetyl-CoA carboxytransferase (EC 2.1.3.15). Genes: accA (EDC57_1427, A0A3N1Y082), accD (EDC57_2046, A0A3N1Y5C6)
  N(6)-carboxybiotinyl-L-lysyl-[protein] + acetyl-CoA = N(6)-biotinyl-L-lysyl-[protein] + malonyl-CoA [RHEA:54728]
